EMBL GEMs Deinococcus murrayi DSM 11303: Anaplerotic Reactions
Organism: Deinococcus murrayi DSM 11303
6 reactions and 8 genes.
The model file names no subsystems; reactions are grouped by the subsystem or pathway that their identifiers have in BiGG, VMH, KEGG or MetaCyc, so a group may be only a fragment of its pathway.

1. Isocitrate lyase, EC 4.1.3.1
   Isocitrate => Glyoxylate + Succinate  (cytosol)
   Genes: WP_027460314.1

2. Malate synthase, EC 2.3.3.9
   Acetyl-CoA + Glyoxylate + H2O => CoA + H+ + L-Malate  (cytosol)
   Genes: WP_027460315.1

3. Inorganic diphosphatase, EC 3.6.1.1
   H2O + Diphosphate => H+ + 2 Phosphate  (cytosol)
   Genes: WP_027460368.1 or WP_027461300.1 or WP_027461427.1 or WP_027461517.1

4. Inorganic triphosphatase, EC 3.6.1.25
   H2O + Inorganic triphosphate => H+ + Phosphate + Diphosphate  (cytosol)
   Genes: WP_027461427.1 or WP_027461517.1

5. Phosphoenolpyruvate carboxylase, EC 4.1.1.31
   CO2 + H2O + Phosphoenolpyruvate => H+ + Oxaloacetate + Phosphate  (cytosol)
   Genes: WP_027460903.1

6. Phosphoenolpyruvate carboxykinase, EC 4.1.1.49
   ATP + Oxaloacetate => ADP + CO2 + Phosphoenolpyruvate  (cytosol)
   Genes: WP_027461352.1

Genes: WP_027460314.1, WP_027460315.1, WP_027460368.1, WP_027461300.1, WP_027461427.1, WP_027461517.1, WP_027460903.1, WP_027461352.1